Primary bile acid biosynthesis in Arthroderma benhamiae (strain ATCC MYA-4681 / CBS 112371)
Subsystem of Path2Models BMID000000141028, a genome-scale metabolic model of Arthroderma benhamiae (strain ATCC MYA-4681 / CBS 112371). It holds 4 reactions and 2 genes.
The model assigns no subsystems; reactions are grouped by the KEGG pathway of their KEGG reaction, so a group may be only a fragment of its pathway. Arrows are two-way because the pipeline did not curate directions.

- (25R)-3alpha,7alpha-dihydroxy-5beta-cholestan-26-oyl-CoA(4-) ⇌ (25S)-3α,7α-dihydroxy-5β-cholestanoyl-CoA in the intracellular. 3alpha,7alpha-dihydroxy-5beta-cholestanoyl-CoA 25-epimerase (EC 5.1.99.4), encoded by ARB_06821.
- (25R)-3alpha,7alpha,12alpha-trihydroxy-5beta-cholestan-26-oyl-CoA(4-) ⇌ (25S)-3α,7α,12α-trihydroxy-5β-cholestanoyl-CoA in the intracellular. 3alpha,7alpha,12alpha-trihydroxy-5beta-cholestan-26-oyl-CoA 25-epimerase (EC 5.1.99.4), encoded by ARB_06821.
- CoA + 3alpha,7alpha,12alpha-trihydroxy-24-oxo-5beta-cholestan-26-oyl-CoA(4-) ⇌ choloyl-CoA + propionyl-CoA(4-) in the intracellular. 3alpha,7alpha,12alpha-trihydroxy-5beta-cholanoyl-CoA:propanoyl-CoA C-acyltransferase (EC 2.3.1.154, 2.3.1.16, 2.3.1.176), encoded by ARB_01676.
- CoA + 3α,7α-dihydroxy-24-oxo-5β-cholestanoyl CoA ⇌ chenodeoxycholoyl-CoA + propionyl-CoA(4-) in the intracellular. Propanoyl-CoA:acetyl-CoA C-acyltransferase (EC 2.3.1.154, 2.3.1.176), encoded by ARB_01676.

Genes: ARB_06821, ARB_01676